Organism: Geoglobus acetivorans SBH6, genome GCA_000789255.1 (Euryarchaeota); 1 of 27 orthologous groups of one pathway present.

- GspO, Type II secretion system/type IV prepilin peptidase GspO/PulO/PilD (COG1989): GACE_1897 (AIY90923.1, 244 aa)
Not found in this genome: EpsS (COG6003), FimT (COG4970), GspC (COG3031), GspD (COG1450), GspE (COG2804), GspF (COG1459), GspL (COG4972), GspM (COG3166), GspN (COG6001), GspO (COG2165), GspS (COG6002), ComE (COG4796), PulJ (COG4795), PilO (COG3167), FimV (COG3170), PilA (COG4969), PilE (COG4968), PilF (COG3063), PilJ (COG6004), PilT (COG2805), PilV (COG4967), PilW (COG4966), PilX (COG4726), PilY1 (COG3419), PilX2 (COG6006), PilY2 (COG6005)

Pathway or system: Type II secretion/Type IV pili.
